A KEGG organism pathway
Organism: Pseudochrobactrum sp. XF203 (Prokaryotes > Bacteria > Alphaproteobacteria > Pseudochrobactrum)
Derived from the reference map by orthology, which does not show that the pathway is active here.

Reactions:
  L-Selenocysteine => L-Alanine + Hydrogen selenide. L-Selenocysteine + Reduced acceptor <=> Hydrogen selenide + L-Alanine + Acceptor (R03599, EC 4.4.1.16). Catalysed by cysteine desulfurase / selenocysteine lyase: LDL70_08540.
  Selenate => Adenylyl selenate. ATP + Selenate <=> Diphosphate + Adenylyl selenate (R04929, EC 2.7.7.4). Catalysed by bifunctional enzyme CysN/CysC: cysN (LDL70_00870); sulfate adenylyltransferase subunit 2: cysD (LDL70_00865).
  L-Selenocystathionine => Selenohomocysteine. L-Selenocystathionine + H2O <=> Selenohomocysteine + Ammonia + Pyruvate (R04941, EC 4.4.1.13). Catalysed by cysteine-S-conjugate beta-lyase: LDL70_04940.
  Selenohomocysteine => L-Selenomethionine. Selenohomocysteine + 5-Methyltetrahydropteroyltri-L-glutamate <=> L-Selenomethionine + Tetrahydropteroyltri-L-glutamate (R09365, EC 2.1.1.13, 2.1.1.14). Catalysed by 5-methyltetrahydrofolate--homocysteine methyltransferase: metH (LDL70_00855); 5-methyltetrahydropteroyltriglutamate--homocysteine methyltransferase: LDL70_02440, metE (LDL70_08130).
  L-Selenomethionine => Selenomethionyl-tRNA(Met). ATP + L-Selenomethionine + tRNA(Met) <=> AMP + Diphosphate + Selenomethionyl-tRNA(Met) (R04773, EC 6.1.1.10). Catalysed by methionyl-tRNA synthetase: metG (LDL70_06845).
  Selenite => Hydrogen selenide. Hydrogen selenide + 3 NADP+ + 3 H2O <=> Selenite + 3 NADPH + 5 H+ (R03596, EC 1.8.1.9). Catalysed by thioredoxin reductase (NADPH): LDL70_08255, trxB (LDL70_10410).
  Methylselenic acid => Methaneselenol. 2 NADPH + 2 H+ + Methylselenic acid <=> 2 NADP+ + 2 H2O + Methaneselenol (R09372, EC 1.8.1.9). Catalysed by thioredoxin reductase (NADPH): LDL70_08255, trxB.

This pathway is Selenocompound metabolism - Pseudochrobactrum sp. XF203.
KEGG pathway psxf00450
Class: Metabolism > Metabolism of other amino acids
